Carbapenem biosynthesis - Usitatibacter palustris
KEGG pathway upl00332
Organism: Usitatibacter palustris (Prokaryotes > Bacteria > Betaproteobacteria > Usitatibacter)
Derived from the reference map by orthology, which does not show that the pathway is active here.
Class: Metabolism > Biosynthesis of other secondary metabolites

[Reactions]
- L-Glutamate => L-Glutamyl 5-phosphate. ATP + L-Glutamate <=> ADP + L-Glutamyl 5-phosphate (R00239, EC 2.7.2.11). Catalysed by glutamate 5-kinase: proB (DSM104440_02782).
- L-Glutamyl 5-phosphate => L-Glutamate 5-semialdehyde. L-Glutamate 5-semialdehyde + Orthophosphate + NADP+ <=> L-Glutamyl 5-phosphate + NADPH + H+ (R03313, EC 1.2.1.41). Catalysed by glutamate-5-semialdehyde dehydrogenase: proA_1 (DSM104440_00161).
